Pyrroloquinoline quinone biosynthesis in Paraburkholderia fynbosensis

Class: Cofactor biosynthesis. Proteins placed by automatic annotation (unreviewed entries).

Member: pyrroloquinoline-quinone synthase (EC 1.3.3.11). Genes: pqqC_1 (LMG27177_03340, A0A6J5G4A3)
  6-(2-amino-2-carboxyethyl)-7,8-dioxo-1,2,3,4,7,8-hexahydroquinoline-2,4-dicarboxylate + 3 O2 = pyrroloquinoline quinone + 2 H2O2 + 2 H2O + H(+) [RHEA:10692]
Member: PqqA peptide cyclase (EC 1.21.98.4). Genes: pqqE (LMG27177_03342, A0A6J5G7C8)
  [PQQ precursor protein] + S-adenosyl-L-methionine = E-Y cross-linked-[PQQ precursor protein] + 5'-deoxyadenosine + L-methionine + H(+) [RHEA:56836]
Other members. Genes: pqqB (LMG27177_03339, A0A6J5G7B9), pqqD (LMG27177_03341, A0A6J5G9B7)
